Non-phosphorylated Entner-Doudoroff pathway in Neochlamydia S13

Genome GCF_000648235.2 (Chlamydiota); 2 of 11 orthologous groups present.

- Gdh, Glucose 1-dehydrogenase (COG1063; EC 1.1.1.47): TY21_RS04520 (WP_039384512.1, 344 aa)
- Gad, Gluconate dehydratase (COG4948; EC 4.2.1.39): TY21_RS04075 (WP_042239084.1, 313 aa)
Not found in this genome: Gld (COG2303), Gnl (COG3386), GntK (COG3265), GntF (COG1070), CutA (COG1529), CutB (COG1319), CutC (COG2080), GckA (COG2379), GarK (COG1929)
